A KEGG organism pathway
Organism: Thermodesulfomicrobium sp. WS (Prokaryotes > Bacteria > Thermodesulfobacteriota > Thermodesulfomicrobium)
Projected from a reference pathway through KEGG orthologs, so not all of it need apply to this organism.

Reactions:
UDP-N-acetyl-alpha-D-glucosamine => UDP-N-acetyl-3-(1-carboxyvinyl)-D-glucosamine. Phosphoenolpyruvate + UDP-N-acetyl-alpha-D-glucosamine <=> UDP-N-acetyl-3-(1-carboxyvinyl)-D-glucosamine + Orthophosphate (R00660, EC 2.5.1.7). Catalysed by UDP-N-acetylglucosamine 1-carboxyvinyltransferase: murA (TDMWS_16580).
UDP-N-acetyl-3-(1-carboxyvinyl)-D-glucosamine => UDP-N-acetylmuramate. UDP-N-acetylmuramate + NAD+ <=> UDP-N-acetyl-3-(1-carboxyvinyl)-D-glucosamine + NADH + H+ (R03191, EC 1.3.1.98). Catalysed by UDP-N-acetylmuramate dehydrogenase: TDMWS_04180.
UDP-N-acetylmuramate => UDP-N-acetylmuramoyl-L-alanine. ATP + UDP-N-acetylmuramate + L-Alanine <=> ADP + Orthophosphate + UDP-N-acetylmuramoyl-L-alanine (R03193, EC 6.3.2.8). Catalysed by UDP-N-acetylmuramate--alanine ligase: murC (TDMWS_09860).
UDP-N-acetylmuramoyl-L-alanine => UDP-N-acetylmuramoyl-L-alanyl-D-glutamate. ATP + UDP-N-acetylmuramoyl-L-alanine + D-Glutamate <=> ADP + Orthophosphate + UDP-N-acetylmuramoyl-L-alanyl-D-glutamate (R02783, EC 6.3.2.9). Catalysed by UDP-N-acetylmuramoylalanine--D-glutamate ligase: murD (TDMWS_09830).
UDP-N-acetylmuramoyl-L-alanyl-gamma-D-glutamyl-L-lysine + D-Alanyl-D-alanine => UDPMurNAc(oyl-L-Ala-D-gamma-Glu-L-Lys-D-Ala-D-Ala). ATP + UDP-N-acetylmuramoyl-L-alanyl-gamma-D-glutamyl-L-lysine + D-Alanyl-D-alanine <=> ADP + Orthophosphate + UDPMurNAc(oyl-L-Ala-D-gamma-Glu-L-Lys-D-Ala-D-Ala) (R04573, EC 6.3.2.10). Catalysed by UDP-N-acetylmuramoyl-tripeptide--D-alanyl-D-alanine ligase: murF (TDMWS_09810).
UDPMurNAc(oyl-L-Ala-D-gamma-Glu-L-Lys-D-Ala-D-Ala) + di-trans,poly-cis-Undecaprenyl phosphate => MurAc(oyl-L-Ala-D-gamma-Glu-L-Lys-D-Ala-D-Ala)-diphospho-undecaprenol. UDPMurNAc(oyl-L-Ala-D-gamma-Glu-L-Lys-D-Ala-D-Ala) + di-trans,poly-cis-Undecaprenyl phosphate <=> UMP + MurAc(oyl-L-Ala-D-gamma-Glu-L-Lys-D-Ala-D-Ala)-diphospho-undecaprenol (R05629, EC 2.7.8.13). Catalysed by phospho-N-acetylmuramoyl-pentapeptide-transferase: mraY (TDMWS_09820).
MurAc(oyl-L-Ala-D-gamma-Glu-L-Lys-D-Ala-D-Ala)-diphospho-undecaprenol => Undecaprenyl-diphospho-N-acetylmuramoyl-(N-acetylglucosamine)-L-alanyl-gamma-D-glutamyl-L-lysyl-D-alanyl-D-alanine. MurAc(oyl-L-Ala-D-gamma-Glu-L-Lys-D-Ala-D-Ala)-diphospho-undecaprenol + UDP-N-acetyl-alpha-D-glucosamine <=> Undecaprenyl-diphospho-N-acetylmuramoyl-(N-acetylglucosamine)-L-alanyl-gamma-D-glutamyl-L-lysyl-D-alanyl-D-alanine + UDP (R05662, EC 2.4.1.227). Catalysed by UDP-N-acetylglucosamine--N-acetylmuramyl-(pentapeptide) pyrophosphoryl-undecaprenol N-acetylglucosamine transferase: murG (TDMWS_09850).
UDP-N-acetylmuramoyl-L-alanyl-D-glutamate => UDP-N-acetylmuramoyl-L-alanyl-gamma-D-glutamyl-meso-2,6-diaminopimelate. ATP + UDP-N-acetylmuramoyl-L-alanyl-D-glutamate + meso-2,6-Diaminoheptanedioate <=> ADP + Orthophosphate + UDP-N-acetylmuramoyl-L-alanyl-gamma-D-glutamyl-meso-2,6-diaminopimelate (R02788, EC 6.3.2.13). Catalysed by UDP-N-acetylmuramoyl-L-alanyl-D-glutamate--2,6-diaminopimelate ligase: murE (TDMWS_09800).
UDP-N-acetylmuramoyl-L-alanyl-gamma-D-glutamyl-meso-2,6-diaminopimelate + D-Alanyl-D-alanine => UDP-N-acetylmuramoyl-L-alanyl-D-glutamyl-6-carboxy-L-lysyl-D-alanyl-D-alanine. ATP + UDP-N-acetylmuramoyl-L-alanyl-gamma-D-glutamyl-meso-2,6-diaminopimelate + D-Alanyl-D-alanine <=> ADP + Orthophosphate + UDP-N-acetylmuramoyl-L-alanyl-D-glutamyl-6-carboxy-L-lysyl-D-alanyl-D-alanine (R04617, EC 6.3.2.10). Catalysed by UDP-N-acetylmuramoyl-tripeptide--D-alanyl-D-alanine ligase: murF.
UDP-N-acetylmuramoyl-L-alanyl-D-glutamyl-6-carboxy-L-lysyl-D-alanyl-D-alanine + di-trans,poly-cis-Undecaprenyl phosphate => Undecaprenyl-diphospho-N-acetylmuramoyl-L-alanyl-D-glutamyl-meso-2,6-diaminopimeloyl-D-alanyl-D-alanine. UDP-N-acetylmuramoyl-L-alanyl-D-glutamyl-6-carboxy-L-lysyl-D-alanyl-D-alanine + di-trans,poly-cis-Undecaprenyl phosphate <=> UMP + Undecaprenyl-diphospho-N-acetylmuramoyl-L-alanyl-D-glutamyl-meso-2,6-diaminopimeloyl-D-alanyl-D-alanine (R05630, EC 2.7.8.13). Catalysed by phospho-N-acetylmuramoyl-pentapeptide-transferase: mraY.
Undecaprenyl-diphospho-N-acetylmuramoyl-L-alanyl-D-glutamyl-meso-2,6-diaminopimeloyl-D-alanyl-D-alanine => Undecaprenyl-diphospho-N-acetylmuramoyl-(N-acetylglucosamine)-L-alanyl-D-glutamyl-meso-2,6-diaminopimeloyl-D-alanyl-D-alanine. Undecaprenyl-diphospho-N-acetylmuramoyl-L-alanyl-D-glutamyl-meso-2,6-diaminopimeloyl-D-alanyl-D-alanine + UDP-N-acetyl-alpha-D-glucosamine <=> Undecaprenyl-diphospho-N-acetylmuramoyl-(N-acetylglucosamine)-L-alanyl-D-glutamyl-meso-2,6-diaminopimeloyl-D-alanyl-D-alanine + UDP (R05032, EC 2.4.1.227). Catalysed by UDP-N-acetylglucosamine--N-acetylmuramyl-(pentapeptide) pyrophosphoryl-undecaprenol N-acetylglucosamine transferase: murG.
UDP-N-acetyl-3-(1-carboxyvinyl)-D-glucosamine => UDP-N-acetylmuramate. UDP-N-acetylmuramate + NADP+ <=> UDP-N-acetyl-3-(1-carboxyvinyl)-D-glucosamine + NADPH + H+ (R03192, EC 1.3.1.98). Catalysed by UDP-N-acetylmuramate dehydrogenase: TDMWS_04180.
D-Alanine <=> D-Alanyl-D-alanine. ATP + 2 D-Alanine <=> ADP + Orthophosphate + D-Alanyl-D-alanine (R01150, EC 6.3.2.4). Catalysed by D-alanine-D-alanine ligase: ddl (TDMWS_16910).
trans,trans-Farnesyl diphosphate => di-trans,poly-cis-Undecaprenyl diphosphate. trans,trans-Farnesyl diphosphate + 8 Isopentenyl diphosphate <=> di-trans,poly-cis-Undecaprenyl diphosphate + 8 Diphosphate (R06447, EC 2.5.1.31). Catalysed by undecaprenyl diphosphate synthase: uppS (TDMWS_03980).
di-trans,poly-cis-Undecaprenyl diphosphate => di-trans,poly-cis-Undecaprenyl phosphate. di-trans,poly-cis-Undecaprenyl diphosphate + H2O <=> di-trans,poly-cis-Undecaprenyl phosphate + Orthophosphate (R05627, EC 3.6.1.27). Catalysed by undecaprenyl-diphosphatase: uppP (TDMWS_14320).

Other genes on the map:
rodA (TDMWS_00610): rod shape-determining protein RodA [K05837; EC 2.4.99.28]
TDMWS_00620: penicillin-binding protein [K05515; EC 3.4.16.4]
TDMWS_09790: penicillin-binding protein [K03587; EC 3.4.16.4]
TDMWS_09840: cell division protein FtsW [K03588; EC 2.4.99.28]
TDMWS_18520: hypothetical protein [K07258; EC 3.4.16.4]
TDMWS_18710: penicillin-binding protein [K05366; EC 2.4.99.28, 3.4.16.4]

Compounds on the reference map, across all species:
UDP-N-acetyl-alpha-D-glucosamine; D-Alanine; trans,trans-Farnesyl diphosphate; UDP-N-acetylmuramoyl-L-alanyl-D-glutamate; D-Alanyl-D-alanine; UDP-N-acetylmuramate; UDP-N-acetylmuramoyl-L-alanine; di-trans,poly-cis-Undecaprenyl diphosphate; UDP-N-acetyl-3-(1-carboxyvinyl)-D-glucosamine; UDPMurNAc(oyl-L-Ala-D-gamma-Glu-L-Lys-D-Ala-D-Ala); MurAc(oyl-L-Ala-D-gamma-Glu-L-Lys-D-Ala-D-Ala)-diphospho-undecaprenol; UDP-N-acetylmuramoyl-L-alanyl-gamma-D-glutamyl-meso-2,6-diaminopimelate; UDP-N-acetylmuramoyl-L-alanyl-D-glutamyl-6-carboxy-L-lysyl-D-alanyl-D-alanine; UDP-N-acetylmuramoyl-L-alanyl-gamma-D-glutamyl-L-lysine; Undecaprenyl-diphospho-N-acetylmuramoyl-(N-acetylglucosamine)-L-alanyl-gamma-D-glutamyl-L-lysyl-D-alanyl-D-alanine; Undecaprenyl-diphospho-N-acetylmuramoyl-(N-acetylglucosamine)-L-alanyl-D-isoglutaminyl-L-lysyl-D-alanyl-D-alanine; Undecaprenyl-diphospho-N-acetylmuramoyl-(N-acetylglucosamine)-L-alanyl-D-isoglutaminyl-L-lysyl-(glycyl)5-D-alanyl-D-alanine; Crosslinked peptidoglycan; Undecaprenyl-diphospho-N-acetylmuramoyl-L-alanyl-D-glutamyl-meso-2,6-diaminopimeloyl-D-alanyl-D-alanine; Undecaprenyl-diphospho-N-acetylmuramoyl-(N-acetylglucosamine)-L-alanyl-D-glutamyl-meso-2,6-diaminopimeloyl-D-alanyl-D-alanine; Undecaprenyl-diphospho-N-acetylmuramoyl-(N-acetylglucosamine)-L-alanyl-D-isoglutaminyl-L-lysyl-(glycyl)-D-alanyl-D-alanine; Undecaprenyl-diphospho-N-acetylmuramoyl-(N-acetylglucosamine)-L-alanyl-D-isoglutaminyl-L-lysyl-(glycyl)3-D-alanyl-D-alanine; Undecaprenyl-diphospho-N-acetylmuramoyl-(N-acetylglucosamine)-L-alanyl-gamma-D-glutamyl-L-lysyl-(L-alanyl-L-alanyl)-D-alanyl-D-alanine; Undecaprenyl-diphospho-N-acetylmuramoyl-(N-acetylglucosamine)-L-alanyl-gamma-D-glutamyl-L-lysyl-(L-alanyl)-D-alanyl-D-alanine; di-trans,poly-cis-Undecaprenyl phosphate; di-trans,poly-cis-Undecaprenol; UDP-N-acetyl-alpha-D-muramoyl-L-alanyl-L-glutamate

This pathway is Peptidoglycan biosynthesis - Thermodesulfomicrobium sp. WS.
KEGG pathway thew00550
Class: Metabolism > Glycan biosynthesis and metabolism

Peptidoglycan is a macromolecule made of long aminosugar strands cross-linked by short peptides. It forms the cell wall in bacteria surrounding the cytoplasmic membrane. The glycan strands are typically comprised of repeating N-acetylglucosamine (GlcNAc) and N-acetylmuramic acid (MurNAc) disaccharides. Each MurNAc is linked to a peptide of three to five amino acid residues. Disaccharide subunits are first assembled on the cytoplasmic side of the bacterial membrane on a polyisoprenoid anchor (lipid I and II). Polymerization of disaccharide subunits by transglycosylases and cross-linking of glycan strands by transpeptidases occur on the other side of the membrane. Bacterial cell wall biosynthesis inhibitors form a major class of antibiotics.

Related pathways:
D-Amino acid metabolism; Amino sugar and nucleotide sugar metabolism; Terpenoid backbone biosynthesis
